Protein export - Psychrobacter sp. DAB_AL43B
KEGG pathway psyc03060
Organism: Psychrobacter sp. DAB_AL43B (Prokaryotes > Bacteria > other Gammaproteobacteria > Psychrobacter)
Projected from a reference pathway through KEGG orthologs, so not all of it need apply to this organism.
Class: Genetic Information Processing > Folding, sorting and degradation

[Genes]
* secY (DABAL43B_0598): Preprotein translocase subunit secY [K03076]
* secE (DABAL43B_2489): preprotein translocase subunit SecE [K03073]
* secG (DABAL43B_0079): Protein-export membrane protein secG [K03075]
* secD (DABAL43B_1732): preprotein translocase subunit SecD [K03072]
* secF (DABAL43B_1733): preprotein translocase subunit SecF [K03074]
* yajC (DABAL43B_1731): preprotein translocase subunit YajC [K03210]
* DABAL43B_2826: inner membrane protein translocase component [K03217]
* secA (DABAL43B_0326): preprotein translocase subunit SecA [K03070; EC 7.4.2.8]
* secB (DABAL43B_2043): Protein-export protein secB [K03071]
* ffh (DABAL43B_2281): Signal recognition particle GTPase [K03106; EC 3.6.5.4]
* ftsY (DABAL43B_1333): signal recognition particle-docking protein FtsY [K03110]
* tatA1 (DABAL43B_2079): twin arginine translocase protein A [K03116]
* tatA3 (DABAL43B_2618): Twin arginine translocase protein A [K03116]
* tatB1 (DABAL43B_2078): Sec-independent protein translocase protein [K03117]
* tatB3 (DABAL43B_2619): Twin-arginine translocation protein TatB [K03117]
* tatC1 (DABAL43B_2077): Sec-independent protein translocase protein [K03118]
* tatC3 (DABAL43B_2620): Twin arginine-targeting protein translocase, TatC [K03118]
* lepB (DABAL43B_0427): signal peptidase I [K03100; EC 3.4.21.89]
* lspA (DABAL43B_0461): Signal peptidase II [K03101; EC 3.4.23.36]
